Organism: Dictyobacter arantiisoli. Proteins placed by automatic annotation (unreviewed entries).

Sub-pathway: alpha-ribazole from 5,6-dimethylbenzimidazole
Step 1 of 2: nicotinate-nucleotide--dimethylbenzimidazole phosphoribosyltransferase (EC 2.4.2.21). Genes: cobT (KDI_36830, A0A5A5TGH3)
  5,6-dimethylbenzimidazole + nicotinate beta-D-ribonucleotide = alpha-ribazole 5'-phosphate + nicotinate + H(+) [RHEA:11196]

Pathway: alpha-ribazole biosynthesis (nucleoside biosynthesis) in Dictyobacter arantiisoli.
